CDP-diacylglycerol biosynthesis in Fructilactobacillus fructivorans

Class: Phospholipid metabolism. Proteins placed by automatic annotation (unreviewed entries).

Sub-pathway: CDP-diacylglycerol from sn-glycerol 3-phosphate
Step 3 of 3: phosphatidate cytidylyltransferase (EC 2.7.7.41). Genes: LfDm3_0118 (A0A0C1PS03)
  a 1,2-diacyl-sn-glycero-3-phosphate + CTP + H(+) = a CDP-1,2-diacyl-sn-glycerol + diphosphate [RHEA:16229]
